A KEGG organism pathway
Organism: Advenella kashmirensis (Prokaryotes > Bacteria > Betaproteobacteria > Advenella)
Projected from a reference pathway through KEGG orthologs, so not all of it need apply to this organism.

Reaction sequence 1 (genes listed for only part of it)
(1) D-Glyceraldehyde 3-phosphate + Pyruvate <=> 1-Deoxy-D-xylulose 5-phosphate. Reaction R05636. No gene is listed for this step.
(2) 1-Deoxy-D-xylulose 5-phosphate => 2-C-Methyl-D-erythritol 4-phosphate. 2-C-Methyl-D-erythritol 4-phosphate + NADP+ <=> 1-Deoxy-D-xylulose 5-phosphate + NADPH + H+ (R05688, EC 1.1.1.267). Catalysed by 1-deoxy-D-xylulose-5-phosphate reductoisomerase: TKWG_11615.
(3) 2-C-Methyl-D-erythritol 4-phosphate => 4-(Cytidine 5'-diphospho)-2-C-methyl-D-erythritol. 2-C-Methyl-D-erythritol 4-phosphate + CTP <=> 4-(Cytidine 5'-diphospho)-2-C-methyl-D-erythritol + Diphosphate (R05633, EC 2.7.7.60). Catalysed by 2-C-methyl-D-erythritol 4-phosphate cytidylyltransferase: ispD (TKWG_09505).
(4) 4-(Cytidine 5'-diphospho)-2-C-methyl-D-erythritol => 2-Phospho-4-(cytidine 5'-diphospho)-2-C-methyl-D-erythritol. 4-(Cytidine 5'-diphospho)-2-C-methyl-D-erythritol + ATP <=> 2-Phospho-4-(cytidine 5'-diphospho)-2-C-methyl-D-erythritol + ADP (R05634, EC 2.7.1.148). Catalysed by 4-diphosphocytidyl-2-C-methyl-D-erythritol kinase: ipk (TKWG_20335).
(5) 2-Phospho-4-(cytidine 5'-diphospho)-2-C-methyl-D-erythritol => 2-C-Methyl-D-erythritol 2,4-cyclodiphosphate. 2-Phospho-4-(cytidine 5'-diphospho)-2-C-methyl-D-erythritol <=> 2-C-Methyl-D-erythritol 2,4-cyclodiphosphate + CMP (R05637, EC 4.6.1.12). Catalysed by 2-C-methyl-D-erythritol 2,4-cyclodiphosphate synthase: ispF (TKWG_09510).
(6) 2-C-Methyl-D-erythritol 2,4-cyclodiphosphate => 1-Hydroxy-2-methyl-2-butenyl 4-diphosphate. 2-C-Methyl-D-erythritol 2,4-cyclodiphosphate + 2 Reduced ferredoxin <=> 1-Hydroxy-2-methyl-2-butenyl 4-diphosphate + H2O + 2 Oxidized ferredoxin (R08689, EC 1.17.7.1). Catalysed by (E)-4-hydroxy-3-methylbut-2-enyl-diphosphate synthase: ispG (TKWG_13470). Alternatively: 1-Hydroxy-2-methyl-2-butenyl 4-diphosphate + H2O + Oxidized flavodoxin <=> 2-C-Methyl-D-erythritol 2,4-cyclodiphosphate + Reduced flavodoxin (R10859, EC 1.17.7.3). Catalysed by (E)-4-hydroxy-3-methylbut-2-enyl-diphosphate synthase: ispG.
(7) 1-Hydroxy-2-methyl-2-butenyl 4-diphosphate => Isopentenyl diphosphate. 1-Hydroxy-2-methyl-2-butenyl 4-diphosphate + 2 Reduced ferredoxin + 2 H+ <=> Isopentenyl diphosphate + 2 Oxidized ferredoxin + H2O (R05884, EC 1.17.7.4). Catalysed by 4-hydroxy-3-methylbut-2-en-1-yl diphosphate reductase: ispH (TKWG_10205).
(8) Isopentenyl diphosphate <=> Dimethylallyl diphosphate. Reaction R01123. No gene is listed for this step.

Reaction sequence 2 (genes listed for only part of it)
(1) Dimethylallyl diphosphate + Isopentenyl diphosphate => Geranyl diphosphate. Dimethylallyl diphosphate + Isopentenyl diphosphate <=> Diphosphate + Geranyl diphosphate (R01658, EC 2.5.1.1). Catalysed by farnesyl diphosphate synthase: TKWG_15710.
(2) Geranyl diphosphate + Isopentenyl diphosphate => trans,trans-Farnesyl diphosphate. Geranyl diphosphate + Isopentenyl diphosphate <=> Diphosphate + trans,trans-Farnesyl diphosphate (R02003, EC 2.5.1.10). Catalysed by farnesyl diphosphate synthase: TKWG_15710.
(3) trans,trans-Farnesyl diphosphate + Isopentenyl diphosphate => Geranylgeranyl diphosphate. Reaction R02061. No gene is listed for this step.

Further reactions
  Acetyl-CoA <=> Acetoacetyl-CoA. 2 Acetyl-CoA <=> CoA + Acetoacetyl-CoA (R00238, EC 2.3.1.9). Catalysed by acetyl-CoA C-acetyltransferase: TKWG_02155, TKWG_10030, TKWG_13005, TKWG_12160, TKWG_17440.
  (S)-3-Hydroxy-3-methylglutaryl-CoA <=> (R)-Mevalonate. (R)-Mevalonate + CoA + 2 NAD+ <=> (S)-3-Hydroxy-3-methylglutaryl-CoA + 2 NADH + 2 H+ (R02081, EC 1.1.1.88). Catalysed by hydroxymethylglutaryl-CoA reductase: TKWG_05330.
  trans-Anhydromevalonate 5-phosphate => Isopentenyl phosphate. trans-Anhydromevalonate 5-phosphate <=> Isopentenyl phosphate + CO2 (R12895, EC 4.1.1.126). Catalysed by flavin prenyltransferase: TKWG_03395.
  1-Hydroxy-2-methyl-2-butenyl 4-diphosphate => Dimethylallyl diphosphate. Dimethylallyl diphosphate + 2 Oxidized ferredoxin + H2O <=> 1-Hydroxy-2-methyl-2-butenyl 4-diphosphate + 2 Reduced ferredoxin + 2 H+ (R08210, EC 1.17.7.4). Catalysed by 4-hydroxy-3-methylbut-2-en-1-yl diphosphate reductase: ispH.
  trans,trans-Farnesyl diphosphate => di-trans,poly-cis-Undecaprenyl diphosphate. trans,trans-Farnesyl diphosphate + 8 Isopentenyl diphosphate <=> di-trans,poly-cis-Undecaprenyl diphosphate + 8 Diphosphate (R06447, EC 2.5.1.31). Catalysed by undecaprenyl diphosphate synthase: TKWG_11605.
  trans,trans-Farnesyl diphosphate => all-trans-Octaprenyl diphosphate. trans,trans-Farnesyl diphosphate + 5 Isopentenyl diphosphate <=> all-trans-Octaprenyl diphosphate + 5 Diphosphate (R09248, EC 2.5.1.90). Catalysed by octaprenyl-diphosphate synthase: TKWG_05970.
  S-Farnesyl protein => Protein C-terminal S-farnesyl-L-cysteine. S-Farnesyl protein + H2O <=> Protein C-terminal S-farnesyl-L-cysteine + Peptide (R09845, EC 3.4.24.84). Catalysed by STE24 endopeptidase: TKWG_14600.

Compounds on the reference map, across all species
Pyruvate; Acetyl-CoA; D-Glyceraldehyde 3-phosphate; Isopentenyl diphosphate; Dimethylallyl diphosphate; Acetoacetyl-CoA; Geranyl diphosphate; Geranylgeranyl diphosphate; (S)-3-Hydroxy-3-methylglutaryl-CoA; (R)-Mevalonate; trans,trans-Farnesyl diphosphate; (R)-5-Phosphomevalonate; (2E,6E)-Farnesol; (R)-5-Diphosphomevalonate; all-trans-Hexaprenyl diphosphate; cis-1,4-Polyisoprene; 2-trans,6-trans-Farnesal; all-trans-Nonaprenyl diphosphate; all-trans-Octaprenyl diphosphate; all-trans-Heptaprenyl diphosphate; Protein C-terminal S-farnesyl-L-cysteine; di-trans,poly-cis-Undecaprenyl diphosphate; Protein C-terminal S-farnesyl-L-cysteine methyl ester; Phytyl diphosphate; ditrans,polycis-Polyprenyl diphosphate; Polyprenol; 2-C-Methyl-D-erythritol 4-phosphate; 4-(Cytidine 5'-diphospho)-2-C-methyl-D-erythritol; 2-Phospho-4-(cytidine 5'-diphospho)-2-C-methyl-D-erythritol; 1-Deoxy-D-xylulose 5-phosphate; 2-C-Methyl-D-erythritol 2,4-cyclodiphosphate; 1-Hydroxy-2-methyl-2-butenyl 4-diphosphate; Isoprene; 2-cis,6-trans-Farnesyl diphosphate; all-trans-Decaprenyl diphosphate; trans,octacis-Decaprenyl diphosphate; Farnesylcysteine; 2-cis,6-cis-Farnesyl diphosphate; tritrans,heptacis-Undecaprenyl diphosphate; trans,polycis-Polyprenyl diphosphate; S-Farnesyl protein; trans,trans-Farnesyl phosphate; Isopentenyl phosphate; (R)-Mevalonate 3-phosphate; (R)-Mevalonate 3,5-bisphosphate; trans-Anhydromevalonate 5-phosphate

This pathway is Terpenoid backbone biosynthesis - Advenella kashmirensis.
KEGG pathway aka00900
Class: Metabolism > Metabolism of terpenoids and polyketides

Terpenoids, also known as isoprenoids, are a large class of natural products consisting of isoprene (C5) units. There are two biosynthetic pathways, the mevalonate pathway and the non-mevalonate pathway or the MEP/DOXP pathway, for the terpenoid building blocks: isopentenyl diphosphate (IPP) and dimethylallyl diphosphate (DMAPP). The action of prenyltransferases then generates higher-order building blocks: geranyl diphosphate (GPP), farsenyl diphosphate (FPP), and geranylgeranyl diphosphate (GGPP), which are the precursors of monoterpenoids (C10), sesquiterpenoids (C15), and diterpenoids (C20), respectively. Condensation of these building blocks gives rise to the precursors of sterols (C30) and carotenoids (C40). The MEP/DOXP pathway is absent in higher animals and fungi, but in green plants the MEP/DOXP and mevalonate pathways co-exist in separate cellular compartments. The MEP/DOXP pathway, operating in the plastids, is responsible for the formation of essential oil monoterpenes and linalyl acetate, some sesquiterpenes, diterpenes, and carotenoids and phytol. The mevalonate pathway, operating in the cytosol, gives rise to triterpenes, sterols, and most sesquiterpenes.

Related pathways
  Glycolysis / Gluconeogenesis; Ubiquinone and other terpenoid-quinone biosynthesis; Cysteine and methionine metabolism
